One subsystem of KBase model GCF_001191005.1, a genome-scale metabolic model of Massilia sp. NR 4-1: 8 reactions and 8 genes.
The model file names no subsystems; reactions are grouped by the subsystem or pathway that their identifiers have in BiGG, VMH, KEGG or MetaCyc, so a group may be only a fragment of its pathway.

- H2O + Acetyl-CoA + 3-Methyl-2-oxobutanoate => CoA + H+ + 2-Isopropylmalate in the cytosol. acetyl-CoA:3-methyl-2-oxobutanoate C-acetyltransferase (thioester-hydrolysing, carboxymethyl-forming) (EC 2.3.3.13, 4.1.3.12), encoded by ACZ75_RS00460 and ACZ75_RS09470.
- 2-Isopropylmalate <=> H2O + 2-Isopropylmaleate in the cytosol. 2-Isopropylmalate hydro-lyase (EC 4.2.1.33), encoded by ACZ75_RS25935 or ACZ75_RS25930 or (ACZ75_RS25930 and ACZ75_RS25935).
- 3-Isopropylmalate <=> H2O + 2-Isopropylmaleate in the cytosol. 3-Isopropylmalate hydro-lyase (EC 4.2.1.33), encoded by ACZ75_RS25935 or ACZ75_RS25930 or (ACZ75_RS25930 and ACZ75_RS25935).
- 2-Aceto-2-hydroxybutanoate <=> (R)-3-Hydroxy-3-methyl-2-oxopentanoate in the cytosol. (S)-2-Aceto-2-hydroxybutanoate:NADP+ oxidoreductase (isomerizing) (EC 1.1.1.86, 5.4.99.3), encoded by ACZ75_RS06240 and ACZ75_RS00440.
- NADP + 2,3-Dihydroxy-3-methylvalerate <=> NADPH + H+ + (R)-3-Hydroxy-3-methyl-2-oxopentanoate in the cytosol. (R)-2,3-Dihydroxy-3-methylpentanoate:NADP+ oxidoreductase (isomerizing) (EC 1.1.1.86), encoded by ACZ75_RS06240 and ACZ75_RS00440.
- NAD + 3-Isopropylmalate <=> NADH + H+ + 2-isopropyl-3-oxosuccinate in the cytosol. 3-Isopropylmalate:NAD+ oxidoreductase (EC 1.1.1.85), encoded by ACZ75_RS25940.
- 2,3-Dihydroxy-3-methylvalerate => H2O + 3MOP in the cytosol. (R)-2,3-Dihydroxy-3-methylpentanoate hydro-lyase (EC 4.2.1.9), encoded by ACZ75_RS24405.
- NADP + 2,3-Dihydroxy-isovalerate <=> NADPH + H+ + 2-Oxo-3-hydroxyisovalerate in the cytosol. (R)-2,3-Dihydroxy-3-methylbutanoate:NADP+ oxidoreductase (isomerizing) (EC 1.1.1.86), encoded by ACZ75_RS06240 and ACZ75_RS00440.

Genes: ACZ75_RS00460, ACZ75_RS09470, ACZ75_RS06240, ACZ75_RS00440, ACZ75_RS25935, ACZ75_RS25930, ACZ75_RS25940, ACZ75_RS24405

Subsystem: Valine, leucine and isoleucine biosynthesis